Protein modification > cysteine disulfide formation > endoplasmic reticulum > protein disulfide isomerase (PDI-A)
Beta vulgaris subsp. vulgaris, MapMan bin assignment (MapMan store resource 534)

Identifier: 18.12.1.5
Parent bin: Protein modification > cysteine disulfide formation > endoplasmic reticulum

Genes assigned to this bin (2):
- bv4_076690_reof
- bv9_208280_fomf
